Pathway: Exopolysaccharide biosynthesis - Ectothiorhodospira haloalkaliphila
KEGG pathway hhc00543
Organism: Ectothiorhodospira haloalkaliphila (Prokaryotes > Bacteria > other Gammaproteobacteria > Ectothiorhodospira)
The steps and any description are KEGG's general ones. This genome's genes are matched to them by orthology.
Only part of this genome's gene assignments is listed here.
Class: Metabolism > Glycan biosynthesis and metabolism

Extracellular polysaccharides or exopolysaccharides (EPS) are diverse macromolecules synthesized by microorganisms and secreted into the surrounding environment. Major parts of biofilms for bacterial communities are formed by exopolysaccharides, such as colonic acid, alginate, Psl polysaccharide, poly-N-acetyl-glucosamine and vibrio polysaccharide. Other examples of EPSs include amylovoran and stewartan in plant-pathogenic bacteria, as well as industrially used xanthan.

Genes
  M911_10820: serine acetyltransferase [K00640; EC 2.3.1.30]
  M911_12175: succinoglycan biosynthesis protein ExoW [K16562; EC 2.4.-.-]
